Photosynthesis > photophosphorylation > chlororespiration > NADH dehydrogenase-like (NDH) complex > subcomplex B > component PnsB4/NDF6
Lolium perenne, MapMan bin assignment (PLAZA 5.0)

Identifier: 1.1.8.1.3.4
Parent bin: Photosynthesis > photophosphorylation > chlororespiration > NADH dehydrogenase-like (NDH) complex > subcomplex B

Genes assigned to this bin (1):
- V3.Lp_chr6_0G15816
